Organism: Glaciimonas immobilis. Proteins placed by automatic annotation (unreviewed entries).

Other members. Genes: opgG (HNR39_001274, A0A840RMB9), opgH (HNR39_001273, A0A840RR31), HNR39_002133 (A0A840RTD5)

Pathway: osmoregulated periplasmic glucan (OPG) biosynthesis (glycan metabolism) in Glaciimonas immobilis.
